# Cysteine and methionine metabolism - Tessaracoccus sp. T2.5-30
KEGG pathway tez00270
Organism: Tessaracoccus sp. T2.5-30 (Prokaryotes > Bacteria > Actinomycetota > Tessaracoccus)
Projected from a reference pathway through KEGG orthologs, so not all of it need apply to this organism.
Class: Metabolism > Amino acid metabolism

Cysteine and methionine are sulfur-containing amino acids. Cysteine is synthesized from serine through different pathways in different organism groups. In bacteria and plants, cysteine is converted from serine (via acetylserine) by transfer of hydrogen sulfide. In animals, methionine-derived homocysteine is used as sulfur source and its condensation product with serine (cystathionine) is converted to cysteine. Cysteine is metabolized to pyruvate in multiple routes. Methionine is an essential amino acid, which animals cannot synthesize. In bacteria and plants, methionine is synthesized from aspartate. S-Adenosylmethionine (SAM), synthesized from methionine and ATP, is a methyl group donor in many important transfer reactions including DNA methylation for regulation of gene expression. SAM may also be used to regenerate methionine in the methionine salvage pathway.

Methionine biosynthesis, aspartate => homoserine => methionine (module M00017, complete in this genome)
(1) L-Aspartate => 4-Phospho-L-aspartate. ATP + L-Aspartate <=> ADP + 4-Phospho-L-aspartate (R00480, EC 2.7.2.4). Catalysed by aspartate kinase: BKM78_06215.
(2) 4-Phospho-L-aspartate => L-Aspartate 4-semialdehyde. L-Aspartate 4-semialdehyde + Orthophosphate + NADP+ <=> 4-Phospho-L-aspartate + NADPH + H+ (R02291, EC 1.2.1.11). Catalysed by aspartate-semialdehyde dehydrogenase: BKM78_10955.
(3) L-Aspartate 4-semialdehyde <=> L-Homoserine. L-Homoserine + NAD+ <=> L-Aspartate 4-semialdehyde + NADH + H+ (R01773, EC 1.1.1.3). Catalysed by homoserine dehydrogenase: BKM78_01425. Alternatively: L-Homoserine + NADP+ <=> L-Aspartate 4-semialdehyde + NADPH + H+ (R01775, EC 1.1.1.3). Catalysed by homoserine dehydrogenase: BKM78_01425.
(4) L-Homoserine <=> O-Succinyl-L-homoserine. Succinyl-CoA + L-Homoserine <=> CoA + O-Succinyl-L-homoserine (R01777, EC 2.3.1.46). Catalysed by homoserine O-acetyltransferase/O-succinyltransferase: BKM78_00625.
(5) O-Succinyl-L-homoserine => L-Cystathionine. O-Succinyl-L-homoserine + L-Cysteine <=> L-Cystathionine + Succinate (R03260, EC 2.5.1.48). Catalysed by cystathionine gamma-synthase: BKM78_05260.
(6) From the product of step 3: L-Homoserine => O-Phospho-L-homoserine. ATP + L-Homoserine <=> ADP + O-Phospho-L-homoserine (R01771, EC 2.7.1.39). Catalysed by homoserine kinase: BKM78_01420.
(7) O-Phospho-L-homoserine => L-Cystathionine. Reaction R13363. No gene is listed for this step.
(8) L-Cystathionine => L-Homocysteine. L-Cystathionine + H2O <=> L-Homocysteine + Ammonia + Pyruvate (R01286, EC 4.4.1.13). Catalysed by cysteine-S-conjugate beta-lyase: BKM78_06195.
(9) L-Homocysteine => L-Methionine. 5-Methyltetrahydrofolate + L-Homocysteine <=> Tetrahydrofolate + L-Methionine (R00946, EC 2.1.1.13). Catalysed by 5-methyltetrahydrofolate--homocysteine methyltransferase: BKM78_00815.

Methionine degradation (module M00035, partly present)
(1) L-Methionine => S-Adenosyl-L-methionine. Orthophosphate + Diphosphate + S-Adenosyl-L-methionine <=> ATP + L-Methionine + H2O (R00177, EC 2.5.1.6). Catalysed by S-adenosylmethionine synthetase: BKM78_00845.
(2) S-Adenosyl-L-methionine => S-Adenosyl-L-homocysteine. S-Adenosyl-L-methionine + DNA cytosine <=> S-Adenosyl-L-homocysteine + 5-Methylcytosine in DNA (R04858, EC 2.1.1.37). Catalysed by DNA (cytosine-5)-methyltransferase 1: BKM78_14545.
(3) S-Adenosyl-L-homocysteine => L-Homocysteine. S-Adenosyl-L-homocysteine + H2O <=> Adenosine + L-Homocysteine (R00192, EC 3.13.2.1). Catalysed by adenosylhomocysteinase: BKM78_03795.
(4) L-Serine + L-Homocysteine => L-Cystathionine. Reaction R01290. No gene is listed for this step.

Further reactions
4-Methylthio-2-oxobutanoic acid => L-Methionine. 4-Methylthio-2-oxobutanoic acid + L-Glutamate <=> L-Methionine + 2-Oxoglutarate (R07396, EC 2.6.1.57). Catalysed by aromatic-amino-acid transaminase: BKM78_01760.
L-Serine <=> O-Acetyl-L-serine. L-Serine + Acetyl-CoA <=> O-Acetyl-L-serine + CoA (R00586, EC 2.3.1.30). Catalysed by serine O-acetyltransferase: BKM78_04515.
Methanethiol => L-Methionine. O-Acetyl-L-homoserine + Methanethiol <=> L-Methionine + Acetate (R00651, EC 2.5.1.49). Catalysed by O-acetylhomoserine (thiol)-lyase: BKM78_00640.
L-Homoserine => O-Acetyl-L-homoserine. Acetyl-CoA + L-Homoserine <=> CoA + O-Acetyl-L-homoserine (R01776, EC 2.3.1.31). Catalysed by homoserine O-acetyltransferase/O-succinyltransferase: BKM78_00625.
O-Acetyl-L-homoserine => L-Homocysteine. O-Acetyl-L-homoserine + Hydrogen sulfide <=> L-Homocysteine + Acetate (R01287, EC 2.5.1.49). Catalysed by O-acetylhomoserine (thiol)-lyase: BKM78_00640.
O-Acetyl-L-homoserine => L-Homocysteine. O-Acetyl-L-homoserine + Thiosulfate + Thioredoxin + H+ <=> L-Homocysteine + Sulfite + Thioredoxin disulfide + Acetate (R02026). Catalysed by cystathionine gamma-synthase: BKM78_05260; O-acetylhomoserine (thiol)-lyase: BKM78_00640.
O-Acetyl-L-homoserine => L-Cystathionine. O-Acetyl-L-homoserine + L-Cysteine <=> L-Cystathionine + Acetate (R03217, EC 2.5.1.48). Catalysed by cystathionine gamma-synthase: BKM78_05260.
O-Succinyl-L-homoserine => 2-Oxobutanoate. O-Succinyl-L-homoserine + H2O <=> 2-Oxobutanoate + Succinate + Ammonia (R00999, EC 2.5.1.48). Catalysed by cystathionine gamma-synthase: BKM78_05260.
2-Oxobutanoate <=> (S)-2-Aminobutanoate. (S)-2-Aminobutanoate + 2-Oxoglutarate <=> 2-Oxobutanoate + L-Glutamate (R10991, EC 2.6.1.42). Catalysed by branched-chain amino acid aminotransferase: BKM78_08790.
gamma-L-Glutamyl-L-2-aminobutyrate => Ophthalmate. ATP + gamma-L-Glutamyl-L-2-aminobutyrate + Glycine <=> ADP + Orthophosphate + Ophthalmate (R10994, EC 6.3.2.3). Catalysed by glutathione synthase: BKM78_06115.
O-Succinyl-L-homoserine => L-Homocysteine. O-Succinyl-L-homoserine + Hydrogen sulfide <=> L-Homocysteine + Succinate (R01288, EC 2.5.1.48). Catalysed by cystathionine gamma-synthase: BKM78_05260.
L-Cysteine <=> Pyruvate. L-Cysteine + H2O <=> Hydrogen sulfide + Pyruvate + Ammonia (R00782, EC 4.4.1.13). Catalysed by cysteine-S-conjugate beta-lyase: BKM78_06195.
Mercaptopyruvate => 3-Mercaptolactate. 3-Mercaptolactate + NAD+ <=> Mercaptopyruvate + NADH + H+ (R03104, EC 1.1.1.27). Catalysed by L-lactate dehydrogenase: BKM78_06000.
Mercaptopyruvate => Pyruvate. Mercaptopyruvate + Thioredoxin <=> Hydrogen sulfide + Pyruvate + Thioredoxin disulfide (R03105, EC 2.8.1.2). Catalysed by thiosulfate/3-mercaptopyruvate sulfurtransferase: BKM78_01830.
L-Cystine => Thiocysteine. L-Cystine + H2O <=> Pyruvate + Ammonia + Thiocysteine (R02408, EC 4.4.1.13). Catalysed by cysteine-S-conjugate beta-lyase: BKM78_06195.
L-Serine => Dehydroalanine. L-Serine <=> Dehydroalanine + H2O (R00590, EC 4.3.1.17). Catalysed by L-serine dehydratase: BKM78_00650.
O-Phospho-L-serine <=> 3-Phosphonooxypyruvate. O-Phospho-L-serine + 2-Oxoglutarate <=> 3-Phosphonooxypyruvate + L-Glutamate (R04173, EC 2.6.1.52). Catalysed by phosphoserine aminotransferase: BKM78_05160.
3-Phosphonooxypyruvate <=> 3-Phospho-D-glycerate. 3-Phospho-D-glycerate + NAD+ <=> 3-Phosphonooxypyruvate + NADH + H+ (R01513, EC 1.1.1.95). Catalysed by D-3-phosphoglycerate dehydrogenase / 2-oxoglutarate reductase: BKM78_01520.
(2R)-3-Sulfolactate <=> 3-Sulfopyruvate. (2R)-3-Sulfolactate + NAD+ <=> 3-Sulfopyruvate + NADH + H+ (R07136, EC 1.1.1.37). Catalysed by malate dehydrogenase: BKM78_04050.

Other genes on the map
BKM78_04155: cysteine synthase

Modules complete in this genome
Cysteine biosynthesis, serine => cysteine (M00021)
Methionine biosynthesis, aspartate => homoserine => methionine (M00017)
